A KEGG organism pathway
Organism: Plasmodium adleri (Eukaryotes > Protists > Alveolates > Apicomplexans)
The steps and any description are KEGG's general ones. This genome's genes are matched to them by orthology.

Genes:
* PADL01_1035400 (39742232): MFS transporter, PAT family, solute carrier family 33 (acetyl-CoA transportor), member 1 [K03372; EC 2.3.1.-]

This pathway is Glycosphingolipid biosynthesis - ganglio series - Plasmodium adleri.
KEGG pathway plag00604
Class: Metabolism > Glycan biosynthesis and metabolism
